2736605.3 (emmamglass/ProbioticsAndWomensHealth), a genome-scale metabolic model of Microbacterium tenebrionis: subsystems with one or two reactions
The model file names no subsystems; reactions are grouped by the subsystem or pathway that their identifiers have in BiGG, VMH, KEGG or MetaCyc, so a group may be only a fragment of its pathway.
Identifiers like mfol:DXT68_11790 are KEGG genes, often of other species, which seem to stand in for this genome's matching genes.

Butirosin and neomycin biosynthesis
1. FMN reductase, EC 1.5.1.-, 1.5.1.29, 1.5.1.38
   NADPH + H+ + FMN ⇌ NADP + FMNH2  (cytosol)
   Genes: mfol:DXT68_11790 or rer:RER_48740 or mip:AXH82_13480

Ethylbenzene degradation
1. R05506, EC 2.3.1.-, 2.3.1.16
   Benzoyl acetyl-CoA + CoA ⇌ Benzoyl-CoA + Acetyl-CoA  (cytosol)
   Genes: mix:AB663_000408 or nfa:NFA_35170 or moy:CVS54_01793

Cyanoamino acid metabolism
1. (R)-Prunasin beta-D-glucohydrolase, EC 3.2.1.118
   H2O + (R)-Prunasin ⇌ Mandelonitrile + ALPHA-D-GLUCOSE  (cytosol)
   Genes: now:GBF35_11770 or mfol:DXT68_14260 or noa:BKM31_32915 or lxy:O159_27230 or mix:AB663_001200
2. amygdalin beta-glucosidase, EC 3.2.1.117
   (R)-Prunasin + ALPHA-D-GLUCOSE ⇌ (R)-Amygdalin + H2O  (cytosol)
   Genes: now:GBF35_11770 or mfol:DXT68_14260 or noa:BKM31_32915 or lxy:O159_27230 or mix:AB663_001200

Phenylpropanoid biosynthesis
1. Beta-D-Glucosyl-2-Coumarinate Glucohydrolase, EC 3.2.1.21
   beta-D-Glucosyl-2-coumarinate + H2O ⇌ beta-D-Glucose + 2-Coumarinate  (cytosol)
   Genes: now:GBF35_11770 or mfol:DXT68_14260 or noa:BKM31_32915 or lxy:O159_27230 or mix:AB663_001200
2. S-Adenosyl-L-Methionine:Caffeoyl-Coa 3-O-Methyltransferase, EC 2.1.1.104
   5-Hydroxyferuloyl-CoA + S-Adenosyl-L-methionine ⇌ Sinapoyl-CoA + S-Adenosyl-homocysteine + H+  (cytosol)
   Genes: rrs:RoseRS_2965 or mhd:Marky_1547

glycerol degradation V
1. Phosphoenolpyruvate:glycerone phosphotransferase, EC 2.7.1.121
   Glycerone + Phosphoenolpyruvate → Glycerone-phosphate + Pyruvate  (cytosol)
   Genes: arca:HC352_05765 or soo:FBF35_10290 or tpro:Ga0080559_TMP3676

pyruvate fermentation to acetate and lactate I
1. Pyruvate Dehydrogenase, EC 1.2.1.-, 1.2.1.M10, 1.2.4.1
   NAD + CoA + Pyruvate ⇌ CO2 + NADH + Acetyl-CoA  (cytosol)
   Genes: aqd:D1816_25410 or moy:CVS54_03590 or mim:AKG07_12070 or moy:CVS54_01462 or moy:CVS54_01937 or moy:CVS54_01938 or msed:E3O41_06940 or mip:AXH82_14575 or nbr:O3I_019205 or micr:BMW26_09080 or moy:CVS54_03591

superpathway of cytosolic glycolysis (plants), pyruvate dehydrogenase and TCA cycle
1. 2-Oxoglutarate dehydrogenase complex, EC 1.2.1.M9, 1.2.4.2, 1.8.1.4
   NAD + CoA + 2-Oxoglutarate ⇌ NADH + CO2 + Succinyl-CoA  (cytosol)
   Genes: aqd:D1816_25410 or moy:CVS54_01462 or micr:BMW26_06285 or mix:AB663_002614 or nbr:O3I_019205 or micr:BMW26_09080

Biosynthesis of type II polyketide products
1. rxn04527
   (S)-DNPA + 2 H+ ⇌ 5-Deoxodihydrokalafungin  (cytosol)
   Genes: sdv:BN159_2506
2. R09354
   Plicamycin → 4'-keto-mithramycin + 2 H+  (cytosol)
   Genes: ag:CAK50787

D-Alanine metabolism
1. ALAR, EC 5.1.1.1
   L-Alanine ⇌ D-Alanine  (cytosol)
   Genes: mim:AKG07_16925 or ccap:AES38_12430 or mfol:DXT68_08885 or rrs:RoseRS_2559 or micr:BMW26_09050
2. ALAALAr, EC 6.3.2.4
   ATP + 2 D-Alanine → ADP + Phosphate + H+ + Ala-Ala  (cytosol)
   Genes: moy:CVS54_02046

Steroid degradation
1. 3-Hydroxy-9,10-Secoandrosta-1,3,5(10)-Triene-9,17-Dione,Fmnh2:Oxygen Oxidoreductase, EC 1.14.14.12
   3-HSA + O2 + FMNH2 → 3,4-Dihydroxy-9,10-secoandrosta-1,3,5(10)-triene-9,17-dione + H2O + FMN  (cytosol)
   Genes: phh:AFB00_17295 or rby:CEJ39_05645

Retinol metabolism
1. Retinol Dehydrogenase, EC 1.1.1.1, 1.1.1.105
   Retinol + NAD ⇌ Retinal + NADH + H+  (cytosol)
   Genes: mwa:E4K62_10585 or wei:EQG49_11970 or paus:NCTC13651_01146 or reh:H16_B1699

Lysine degradation
1. glutarate-semialdehyde:NAD+ oxidoreductase, EC 1.2.1.20
   5-Oxopentanoate + H2O + NAD ⇌ Glutarate + NADH + 2 H+  (cytosol)
   Genes: mix:AB663_000109 or mfol:DXT68_12970

beta-alanine biosynthesis II
1. Propionate--Coa Ligase, EC 6.2.1.1, 6.2.1.17
   ATP + CoA + Propionate → PPi + AMP + H+ + Propionyl-CoA  (cytosol)
   Genes: mpi:Mpet_1079 or azz:DEW08_02685 or mrb:Mrub_1301 or mip:AXH82_02315 or mip:AXH82_16600

phenazine-1-carboxylate biosynthesis
1. (2S)-2-Amino-4-Deoxychorismate:L-Glutamate Aminotransferase, EC 2.6.1.86
   L-Glutamine + Chorismate ⇌ 2-amino-2-deoxyisochorismic acid + L-Glutamate  (cytosol)
   Genes: mim:AKG07_02285

Biosynthesis of ansamycins
1. 1-deoxy-1-imino-D-erythrose 4-phosphate synthase, EC 2.2.1.1
   Aminofructose 6-phosphate + ribose-5-phosphate ⇌ Iminoerythrose 4-phosphate + Sedoheptulose7-phosphate  (cytosol)
   Genes: moy:CVS54_01684 or mlv:CVS47_03136 or apv:Apar_0129 or mlv:CVS47_03137
2. rxn04448, EC 4.2.1.144
   AminoDHS → AHBA + H2O + H+  (cytosol)
   Genes: sro:Sros_2375

Carbon fixation in photosynthetic organisms
1. Transketolase, Putative, EC 2.2.1.1
   D-fructose-6-phosphate + Glyceraldehyde3-phosphate ⇌ D-Erythrose4-phosphate + D-Xylulose5-phosphate  (cytosol)
   Genes: moy:CVS54_01684 or mlv:CVS47_03136 or apv:Apar_0129 or mlv:CVS47_03137
2. Sedoheptulose 1,7-Bisphosphate D-Glyceraldehyde-3-Phosphate-Lyase, EC 4.1.2.-, 4.1.2.13
   Glycerone-phosphate + D-Erythrose4-phosphate ⇌ Sedoheptulose 1,7-bisphosphate  (cytosol)
   Genes: moy:CVS54_02516

cyanate degradation
1. Carbonic acid hydro-lyase, EC 4.2.1.1
   H+ + H2CO3 ⇌ H2O + CO2  (cytosol)
   Genes: mrm:A7982_13556 or mix:AB663_001843 or nsr:NS506_03880

Lipopolysaccharide biosynthesis
1. CTP:3-deoxy-D-manno-octulosonate cytidylyltransferase, EC 2.7.7.38
   CTP + KDO → CMP-KDO + PPi + H+  (cytosol)
   Genes: lyj:FKV23_08795

Taurine and hypotaurine metabolism
1. Acetyl-Coa:Phosphate Acetyltransferase, EC 2.3.1.8
   Phosphate + Acetyl-CoA ⇌ Acetylphosphate + CoA  (cytosol)
   Genes: mim:AKG07_08140
2. Acetate Kinase (Ec:2.7.2.1), EC 2.7.2.15
   ATP + Acetate ⇌ ADP + Acetylphosphate  (cytosol)
   Genes: moy:CVS54_02884

enterobacterial common antigen biosynthesis
1. Udp-N-Acetyl-D-Glucosamine:Undecaprenyl-Phosphate N-Acetyl-D-Glucosamine Phosphotransferase, EC 2.7.8.33
   Undecaprenylphosphate + UDP-N-acetylglucosamine ⇌ Undecaprenyl diphospho N-acetyl-glucosamine + UMP  (cytosol)
   Genes: gur:Gura_3046 or mim:AKG07_02165

N-Glycan biosynthesis
1. GDPmannose:dolichyl-phosphate O-beta-D-mannosyltransferase, EC 2.4.1.83
   Dolichyl phosphate + H+ + GDP-mannose ⇌ Dolichyl phosphate D-mannose + GDP  (cytosol)
   Genes: mets:DK389_27210 or pphr:APZ00_19655 or syh:Syncc8109_2476 or dti:Desti_4859 or lse:F1C12_13715 or mip:AXH82_09220 or lfi:LFML04_1260

ribose phosphorylation
1. D-Ribose Pyranase, EC 5.-.-.-, 5.4.99.-, 5.4.99.62
   Ribose ⇌ beta-D-Ribofuranose  (cytosol)
   Genes: mwa:E4K62_09330

Biosynthesis of 12-, 14- and 16-membered macrolides
1. rxn04312, EC 2.4.1.317
   dTDP-6-deoxy-D-allose + 5-O-beta-D-Mycaminosyltylonolide ⇌ Demethyllactenocin + dTDP  (cytosol)
   Genes: ag:CAA06512

Arachidonic acid metabolism
1. Glutathione: 15-HPETE oxidoreductase, EC 1.11.1.9
   15(S)-HPETE + 2 GSH → Oxidized glutathione + 15(S)-HETE + H2O  (cytosol)
   Genes: mim:AKG07_05365
2. Glutathione: 5-HPETE oxidoreductase, EC 1.11.1.9
   5(S)-HPETE + 2 GSH → 5-HETE + H2O + Oxidized glutathione  (cytosol)
   Genes: mim:AKG07_05365

unsaturated, even numbered fatty acid beta-oxidation
1. Atech2, EC 4.2.1.119, 4.2.1.17, 4.2.1.55
   3-Hydroxybutanoyl-CoA ⇌ H2O + Crotonyl-CoA  (cytosol)
   Genes: moy:CVS54_03374 or mim:AKG07_10590 or dex:HWD60_13890

Styrene degradation
1. Acrylamidase, EC 3.5.1.4
   Acrylamide + H2O → Acrylate + NH3  (cytosol)
   Genes: mts:MTES_0424 or rtr:RTCIAT899_PC01260 or lagg:B0E33_10030
2. rxn03704, EC 1.13.11.2
   3-Vinylcatechol + O2 → 2-Hydroxy-6-oxoocta-2,4,7-trienoate + H+  (cytosol)
   Genes: maur:BOH66_00765

molybdenum cofactor biosynthesis
1. ATP:molybdopterin adenylyltransferase, EC 2.7.7.75
   Molybdopterin + ATP ⇌ 5'-O-{[({[(5aR,8R,9aR)-2-amino-4-oxo-6-sulfanyl-7-sulfido-3,5,5a,8,9a,10-hexahydro-4H-pyrano[3,2-g]pteridin-8-yl]methoxy}phosphinato)oxy]phosphinato}adenosine + PPi  (cytosol)
   Genes: geo:Geob_3732
2. Adenylyl-Molybdopterin:Molybdate Molybdate Transferase (Amp-Forming), EC 2.10.1.1
   Molybdate + 5'-O-{[({[(5aR,8R,9aR)-2-amino-4-oxo-6-sulfanyl-7-sulfido-3,5,5a,8,9a,10-hexahydro-4H-pyrano[3,2-g]pteridin-8-yl]methoxy}phosphinato)oxy]phosphinato}adenosine + H+ ⇌ Mo-molybdopterin + H2O + AMP  (cytosol)
   Genes: agy:ATC03_17510 or aai:AARI_04680 or lxl:KDY119_02433 or iva:Isova_2221

itaconate biosynthesis II
1. trans-Aconitate delta2-delta3-isomerase, EC 5.3.3.7
   trans-Aconitate ⇌ cis-Aconitate  (cytosol)
   Genes: xal:XALC_0076

Aminoacyl-tRNA biosynthesis
1. Glu-Trna(Gln):L-Glutamine Amido-Ligase(Adp-Forming), EC 6.3.5.7
   Glu-tRNA(Gln) + H2O + ATP + L-Glutamine ⇌ Gln-tRNA(Gln) + ADP + Phosphate + L-Glutamate + H+  (cytosol)
   Genes: mip:AXH82_14370 or moy:CVS54_01978 or mfol:DXT68_07780
2. Asp-tRNA(Asn):L-glutamine amido-ligase (ADP-forming), EC 6.3.5.6
   Asn-tRNA(Asn) + ADP + Phosphate + L-Glutamate + 2 H+ ⇌ Asp-tRNA(Asn) + H2O + ATP + L-Glutamine  (cytosol)
   Genes: mip:AXH82_14370 or moy:CVS54_01978 or mfol:DXT68_07780

L-idonate degradation
1. L-Idonate:NADP oxidoreductase, EC 1.1.1.128, 1.1.1.264
   L-Idonate + NADP ⇌ 5-Dehydrogluconate + NADPH + H+  (cytosol)
   Genes: lse:F1C12_17690

superpathway of seleno-compound metabolism
1. O3-Acetyl-L-serine acetate-lyase (adding hydrogen sulfide), EC 2.5.1.47
   O-Acetyl-L-serine + Selenide ⇌ Acetate + Selenocysteine  (cytosol)
   Genes: pfla:Pflav_073950 or moy:CVS54_02240 or mip:AXH82_04550

Phosphonate and phosphinate metabolism
1. Phosphonoacetate phosphonohydrolase, EC 3.11.1.2
   Fosfonet + H2O → Phosphate + Acetate + H+  (cytosol)
   Genes: sedi:EBB79_05345
2. acetyl-CoA:demethylphosphinothricin N-acetyltransferase, EC 2.3.1.-, 2.3.1.183
   Demethylphosphinothricin + Acetyl-CoA ⇌ N-Adpt + CoA + H+  (cytosol)
   Genes: sge:DWG14_04848

C5-Branched dibasic acid metabolism
1. (3S)-Citramalyl-Coa Hydro-Lyase (Itaconyl-Coa-Forming), EC 4.2.1.56
   L-Citramalyl-CoA ⇌ Itaconyl-CoA + H2O  (cytosol)
   Genes: mim:AKG07_03660
2. Itaconate--CoA ligase (ADP-forming), EC 6.2.1.5
   Itaconate + ATP + CoA ⇌ ADP + Phosphate + Itaconyl-CoA  (cytosol)
   Genes: moy:CVS54_01070 or mim:AKG07_17255

S-methyl-5'-thioadenosine degradation III
1. S-Methyl-5'-Thioadenosine Amidohydrolase, EC 3.5.4.31
   H2O + H+ + 5-Methylthioadenosine ⇌ 5'-Deoxy-5'-methylthioinosine + NH3  (cytosol)
   Genes: acta:C1701_24375 or now:GBF35_34795

Bisphenol degradation
1. 4-Hydroxyacetophenone Monooxygenase, EC 1.14.13.84
   4'-Hydroxyacetophenone + NADPH + O2 → H2O + NADP + 4-Hydroxyphenylacetate  (cytosol)
   Genes: paut:Pdca_05840

Synthesis and degradation of ketone bodies
1. Succinyl-Coa:Acetoacetate Coa-Transferase, EC 2.8.3.5
   Acetoacetate + Succinyl-CoA ⇌ Succinate + Acetoacetyl-CoA  (cytosol)
   Genes: mio:AOA12_09030 or mip:AXH82_13755

Steroid hormone biosynthesis
1. Estrone 3-sulfate sulfohydrolase, EC 3.1.6.1, 3.1.6.2
   Estrone 3-sulfate + H2O → Estrone + Sulfate + H+  (cytosol)
   Genes: vir:X953_15095

Naphthalene degradation
1. Alcohol:Nad+ Oxidoreductase, EC 1.1.1.1
   (2-Naphthyl)methanol + NAD ⇌ 2-Naphthaldehyde + NADH + H+  (cytosol)
   Genes: wei:EQG49_11970 or paus:NCTC13651_01146 or reh:H16_B1699
2. 1-Hydroxymethylnaphthalene:Nad+ Oxidoreductase, EC 1.1.1.1
   1-Naphthalenemethanol + NAD ⇌ 1-Naphthaldehyde + NADH + H+  (cytosol)
   Genes: wei:EQG49_11970 or paus:NCTC13651_01146 or reh:H16_B1699

gallate degradation II
1. Gallate:oxygen 3,4-oxidoreductase (decyclizing), EC 1.13.11.3
   O2 + Gallate → 2-Pyrone-4,6-dicarboxylate + H2O + H+  (cytosol)
   Genes: rag:B739_1836

Biosynthesis of type II polyketide backbone
1. R09259
   3,5,7,9,11,13,15-Heptaoxo-hexadecanoyl-[acp] ⇌ 7,9,12-Octaketide intermediate 1  (cytosol)
   Genes: svi:Svir_33710

lactose degradation II
1. 3-Ketolactose Hydrolase, EC 3.2.1.23
   3-Ketolactose + H2O ⇌ 3-Keto-beta-D-galactose + beta-D-Glucose  (cytosol)
   Genes: ttj:TTHB032

Glycosphingolipid biosynthesis - ganglio series
1. N-Acetyl-D-galactosaminyl-(N-acetylneuraminyl)-D-galactosyl-D- glucosylceramide N-acetylhexosaminohydrolase, EC 3.2.1.52
   GM2 + H2O ⇌ N-Acetyl-beta-D-galactosamine + GM3  (cytosol)
   Genes: mim:AKG07_00020

Monoterpenoid biosynthesis
1. Carveol Dehydrogenase, EC 1.1.1.243
   (-)-trans-Carveol + NADP ⇌ Carvol + NADPH + H+  (cytosol)
   Genes: myv:G155_01845
2. Geranyl-Diphosphate Diphosphate-Lyase [Cyclizing, (-)-Endo-Fenchol-Forming], EC 4.2.3.10
   H2O + Geranyldiphosphate ⇌ Fenchyl alcohol + PPi + H+  (cytosol)

acetyl-CoA fermentation to butanoate II
1. (S)-3-Hydroxybutanoyl-CoA:NADP+ oxidoreductase, EC 1.1.1.157, 1.1.1.36
   3-Hydroxybutanoyl-CoA + NADP ⇌ NADPH + H+ + Acetoacetyl-CoA  (cytosol)
   Genes: mwa:E4K62_15490

Isoflavonoid biosynthesis
1. 2',7-dihydroxy-4',5'-methylenedioxyisoflavone reductase, EC 1.3.1.45
   Vestitone + NADP ⇌ 2'-Hydroformononetin + NADPH + 2 H+  (cytosol)
   Genes: mhos:CXR34_12325

Carbon fixation pathways in prokaryotes
1. Propanoyl-Coa:Nadp+ 2-Oxidoreductase, Nucleus, EC 1.3.1.-, 1.3.1.84
   NADP + Propionyl-CoA ⇌ NADPH + H+ + Acrylyl-CoA  (cytosol)
   Genes: pch:EY04_16950

citrate lyase activation
1. Atp:3'-Dephospho-Coa 5-Triphosphoribosyltransferase, EC 2.4.2.52, 2.7.8.25
   ATP + Dephospho-CoA ⇌ 2'-(5''-triphosphoribosyl)-3'-dephospho-CoA + Adenine  (cytosol)
   Genes: auh:AWM75_07060

superpathway of phospholipid biosynthesis I (bacteria)
1. Rxnqt-4383.M, EC 2.3.1.15
   strcoa + Glycerol-3-phosphate ⇌ 1-octadecanoyl-sn-glycerol 3-phosphate + CoA  (cytosol)

poly(ribitol phosphate) wall teichoic acid biosynthesis I (B. subtilis)
1. Udp-N-Acetyl-D-Mannosamine:N-Acetyl-Beta-D-Glucosaminyldiphosphoundecaprenol Beta-1,4-N-Acetylmannosaminyltransferase, EC 2.4.1.187
   UDP-N-acetyl-D-mannosamine + Undecaprenyl diphospho N-acetyl-glucosamine ⇌ N-Acetyl-beta-D-mannosaminyl-1,4-N-acetyl-D- glucosaminyldiphosphoundecaprenol + UDP  (cytosol)

mevalonate pathway II (archaea)
1. phosphomevalonate decarboxylase
   H+ + 5-phosphomevalonate → H2O + CO2 + Isopentenyl phosphate  (cytosol)

capsaicin biosynthesis
1. rxn41088_c
   Isobutyryl-CoA + 9 NADPH + 8 H+ + 2 Malonyl-acyl-carrierprotein- ⇌ (E)-8-methyl-6-nonenoate + 5 H2O + 9 NADP + CoA + 2 ACP  (cytosol)
2. RXN-8926
   3 H2O + H+ + Isobutyryl-CoA + 2 Malonyl-acyl-carrierprotein- ⇌ 4 O2 + CoA + 2 ACP + (E)-8-methyl-6-nonenoate  (cytosol)

iron reduction and absorption
1. RXN-9458.ce
   2 Fe2+ [extracellular] ⇌ 2 Fe2+ [cytosol]

rubber biosynthesis
1. Farnesyl Diphosphate:Isopentenyl Diphosphate Farnesyl Cistransferase, EC 2.5.1.-
   Isopentenyldiphosphate + Farnesyldiphosphate → trans,trans,cis-Geranylgeranyl diphosphate + PPi + H+  (cytosol)

L-methionine biosynthesis IV (archaea)
1. rxn41427_c, EC 2.8.1.m
   2 Reduced-ferredoxins + 3 H+ + H2S + L-Aspartate4-semialdehyde ⇌ 2 Oxidized-ferredoxins + H2O + Homocysteine  (cytosol)

L-leucine degradation I
1. 2Keto-4Methyl-Pentanoate-Dehydrog-Rxn.M, EC 1.2.1.25
   NAD + CoA + 4MOP ⇌ NADH + CO2 + Isovaleryl-CoA  (cytosol)

nitrogen fixation I (ferredoxin)
1. NITROGENASE-RXN, EC 1.18.6.1
   16 H2O + 16 ATP + N2 + 8 Reduced-ferredoxins ⇌ 16 ADP + 16 Phosphate + 2 NH3 + 6 H+ + H2 + 8 Oxidized-ferredoxins  (cytosol)

L-lysine biosynthesis I
1. L-Aspartate-4-Semialdehyde Hydro-Lyase (Adding Pyruvate And Cyclizing), EC 4.2.1.52
   Pyruvate + L-Aspartate4-semialdehyde → Dihydrodipicolinate + 2 H2O + H+  (cytosol)